Organism: Spirodela polyrhiza
Source: MapMan bin assignment (MapMan store resource 545)

Genes assigned to this bin (1):
- spipo16g0013900

MapMan bin: Protein biosynthesis > translation initiation > Pre-Initiation Complex (PIC) module > eIF3 mRNA-to-PIC binding complex > component eIF3b
Identifier: 17.3.1.3.2
Parent bin: Protein biosynthesis > translation initiation > Pre-Initiation Complex (PIC) module > eIF3 mRNA-to-PIC binding complex
